MapMan bin: RNA processing > organelle machinery > RNA modification > C-to-U RNA editing > PPR-type RNA editing factor activities > RNA editing factor (CRR22)
Species: Eucalyptus grandis
Database: MapMan bin assignment (PLAZA 5.0)
Identifier: 16.11.3.3.4.45
Parent bin: RNA processing > organelle machinery > RNA modification > C-to-U RNA editing > PPR-type RNA editing factor activities

Genes assigned to this bin (1):
- LOC104454507 (pentatricopeptide repeat-containing protein At1g11290, chloroplastic)
